Organism: Candidatus Phycosocius bacilliformis. Proteins placed by automatic annotation (unreviewed entries).

Member: diacylglycerol O-acyltransferase (EC 2.3.1.20). Genes: PbB2_01414 (A0A2P2E9K9)
  an acyl-CoA + a 1,2-diacyl-sn-glycerol = a triacyl-sn-glycerol + CoA [RHEA:10868]

Pathway: triacylglycerol biosynthesis (glycerolipid metabolism) in Candidatus Phycosocius bacilliformis.
